1,6-anhydro-N-acetylmuramate degradation in Saccharopolyspora hordei

Class: Amino-sugar metabolism. Proteins placed by automatic annotation (unreviewed entries).

Member: anhydro-N-acetylmuramic acid kinase (EC 2.7.1.170). Genes: anmK (HNR68_001787, A0A853AQU3)
  1,6-anhydro-N-acetyl-beta-muramate + ATP + H2O = N-acetyl-D-muramate 6-phosphate + ADP + H(+) [RHEA:24952]
